Cell cycle organisation > mitosis and meiosis > meiotic recombination > meiotic crossover > FANCM-MHF DNA remodeling complex
Calamus simplicifolius, MapMan bin assignment (PLAZA 5.0)

Identifier: 13.3.5.5.4
Parent bin: Cell cycle organisation > mitosis and meiosis > meiotic recombination > meiotic crossover
Child terms with annotated genes: Cell cycle organisation > mitosis and meiosis > meiotic recombination > meiotic crossover > FANCM-MHF DNA remodeling complex > DNA translocase component FANCM (1); Cell cycle organisation > mitosis and meiosis > meiotic recombination > meiotic crossover > FANCM-MHF DNA remodeling complex > component MHF1 (1); Cell cycle organisation > mitosis and meiosis > meiotic recombination > meiotic crossover > FANCM-MHF DNA remodeling complex > component MHF2 (1)

Cell cycle organisation > mitosis and meiosis > meiotic recombination > meiotic crossover > FANCM-MHF DNA remodeling complex > DNA translocase component FANCM (1):
CALSI_Maker00015752

Cell cycle organisation > mitosis and meiosis > meiotic recombination > meiotic crossover > FANCM-MHF DNA remodeling complex > component MHF1 (1):
CALSI_Maker00039942

Cell cycle organisation > mitosis and meiosis > meiotic recombination > meiotic crossover > FANCM-MHF DNA remodeling complex > component MHF2 (1):
CALSI_Maker00042136
